# Protein modification > glycosylation > N-linked glycosylation > dolichol-phosphate-linked oligosaccharide precursor assembly > alpha-1,6 mannosyltransferase (ALG12)

Organism: Setaria italica
Source: MapMan bin assignment (PLAZA 5.0)

Genes assigned to this bin (1):
- Seita.2G157900

Identifier: 18.1.1.4.6
Parent bin: Protein modification > glycosylation > N-linked glycosylation > dolichol-phosphate-linked oligosaccharide precursor assembly
